# Protein modification > phosphorylation > TKL protein kinase superfamily > RLCK-VIII receptor-like protein kinase families > receptor-like protein kinase (RLCK-VIII)

Organism: Glycine max
Source: MapMan bin assignment (MapMan store resource 533)

Genes assigned to this bin (11):
LOC100777194, LOC100813950, LOC100790016, LOC100499642, LOC100786291, LOC100812507, LOC100808383, LOC100817460, PTI1A, PTI1, PTI1B

Identifier: 18.4.1.38.1
Parent bin: Protein modification > phosphorylation > TKL protein kinase superfamily > RLCK-VIII receptor-like protein kinase families
